Phosphate and sulfur in Sphingomonas panacis DCY99
Subsystem of EMBL GEMs Sphingomonas panacis DCY99, a genome-scale metabolic model of Sphingomonas panacis DCY99. It holds 3 reactions and 1 gene.
The model file names no subsystems; reactions are grouped by the subsystem or pathway that their identifiers have in BiGG, VMH, KEGG or MetaCyc, so a group may be only a fragment of its pathway.

1. FmnRD dependent monooxygenase  methanesulfonate (FDMO_1)
   Methanesulfonate + O2 + Flavin mononucleotide reduced → Formaldehyde + FMN + H+ + H2O + Sulfite  (cytosol)
   Genes: WP_069205753.1

2. FMN dependent monooxygenase  hexanesulfonate (FDMO3_1)
   O2 + Flavin mononucleotide reduced + Hexanesulfonate → FMN + H+ + H2O + Sulfite + Hexanal  (cytosol)
   Genes: WP_069205753.1

3. FMN dependent monooxygenase  taurine (FDMO4_1)
   O2 + Taurine + Flavin mononucleotide reduced → FMN + H+ + H2O + Sulfite + Aminoacetaldehyde  (cytosol)
   Genes: WP_069205753.1